CDC25B: predicted functional interactions
Reactome functional interaction network. Organism: Homo sapiens.

CDC25B has a predicted functional interaction (classifier score) with BRSK2 (0.89), CDC20 (0.95), CDC25A (0.95), CDC25C (0.89), CDK2 (0.90), CDK3 (0.89), CHEK1 (0.92), CSNK2A1 (0.89), HRAS (0.91), PRKCD (0.89), WEE1 (0.88).